Pentose phosphate pathway in Geodermatophilus amargosae DSM 46136
Subsystem of EMBL GEMs Geodermatophilus amargosae DSM 46136, a genome-scale metabolic model of Geodermatophilus amargosae DSM 46136. It holds 9 reactions and 12 genes.
The model file names no subsystems; reactions are grouped by the subsystem or pathway that their identifiers have in BiGG, VMH, KEGG or MetaCyc, so a group may be only a fragment of its pathway.

1. Beta-D-Glucose-6-phosphate NADP+ 1-oxoreductase, EC 1.1.1.49
   NADP+ + Beta D glucose 6 phosphate -> 6-phospho-D-glucono-1,5-lactone + H+ + NADPH  (cytosol)
   Genes: WP_093578649.1

2. Glucose 6-phosphate dehydrogenase, EC 1.1.1.49
   D-Glucose 6-phosphate + NADP+ <-> 6-phospho-D-glucono-1,5-lactone + H+ + NADPH  (cytosol)
   Genes: WP_093577817.1 or WP_093578649.1 or WP_093584158.1

3. 6-phosphogluconolactonase, EC 3.1.1.31
   6-phospho-D-glucono-1,5-lactone + H2O -> 6-Phospho-D-gluconate + H+  (cytosol)
   Genes: WP_093584154.1

4. Phosphogluconate dehydrogenase, EC 1.1.1.44
   6-Phospho-D-gluconate + NADP+ -> CO2 + NADPH + D-Ribulose 5-phosphate  (cytosol)
   Genes: WP_093580567.1 or WP_093582995.1

5. Ribulose 5-phosphate 3-epimerase, EC 5.1.3.1
   D-Ribulose 5-phosphate <-> D-Xylulose 5-phosphate  (cytosol)
   Genes: WP_093579934.1

6. Transketolase, EC 2.2.1.1
   Alpha-D-Ribose 5-phosphate + D-Xylulose 5-phosphate <-> Glyceraldehyde 3-phosphate + Sedoheptulose 7-phosphate  (cytosol)
   Genes: WP_093584164.1 or (WP_093581666.1 and WP_093581668.1)

7. Transaldolase, EC 2.2.1.2
   Glyceraldehyde 3-phosphate + Sedoheptulose 7-phosphate <-> D-Erythrose 4-phosphate + D-Fructose 6-phosphate  (cytosol)
   Genes: WP_093584162.1

8. Transketolase, EC 2.2.1.1
   D-Erythrose 4-phosphate + D-Xylulose 5-phosphate <-> D-Fructose 6-phosphate + Glyceraldehyde 3-phosphate  (cytosol)
   Genes: WP_093584164.1 or (WP_093581666.1 and WP_093581668.1)

9. Ribose-5-phosphate isomerase, EC 5.3.1.6
   Alpha-D-Ribose 5-phosphate <-> D-Ribulose 5-phosphate  (cytosol)
   Genes: WP_093582521.1